A KEGG organism pathway
Organism: Pseudothermotoga lettingae (Prokaryotes > Bacteria > Thermotogota > Pseudothermotoga)
The steps and any description are KEGG's general ones. This genome's genes are matched to them by orthology.

[Reaction sequence 1]
(1) Acetyl-CoA <=> Acetyl phosphate. Acetyl-CoA + Orthophosphate <=> CoA + Acetyl phosphate (R00230, EC 2.3.1.8). Catalysed by putative phosphotransacetylase: Tlet_1595.
(2) Acetyl phosphate <=> Acetate. ATP + Acetate <=> ADP + Acetyl phosphate (R00315, EC 2.7.2.1). Catalysed by acetate kinase: Tlet_0293.

[Further reactions]
* Taurine => 5-L-Glutamyl-taurine. (5-L-Glutamyl)-peptide + Taurine <=> Peptide + 5-L-Glutamyl-taurine (R01687, EC 2.3.2.2). Catalysed by gamma-glutamyltranspeptidase / glutathione hydrolase: Tlet_1159.

Name of this pathway: Taurine and hypotaurine metabolism - Pseudothermotoga lettingae
KEGG pathway tle00430
Class: Metabolism > Metabolism of other amino acids

[Modules complete in this genome]
* Phosphate acetyltransferase-acetate kinase pathway, acetyl-CoA => acetate (M00579)
